Organism: Onychorhynchus coronatus. Proteins placed by automatic annotation (unreviewed entries).

Sub-pathway: GDP-L-fucose from GDP-alpha-D-mannose
Step 1 of 2: GDP-mannose 4,6-dehydratase (EC 4.2.1.47). Genes: Gmds (ONYCOR_R08470, A0A7K6A769)
  GDP-alpha-D-mannose = GDP-4-dehydro-alpha-D-rhamnose + H2O [RHEA:23820]
Step 2 of 2: GDP-L-fucose synthase (EC 1.1.1.271). Genes: Tsta3 (ONYCOR_R08767, A0A7K6AG44)
  GDP-beta-L-fucose + NADP(+) = GDP-4-dehydro-alpha-D-rhamnose + NADPH + H(+) [RHEA:18885]

Pathway: GDP-L-fucose biosynthesis via de novo pathway (nucleotide-sugar biosynthesis) in Onychorhynchus coronatus.
